Organism: Solanum lycopersicum
Source: MapMan bin assignment (MapMan store resource 539)

Genes assigned to this bin (1):
- LOC101258059 (protein COFACTOR ASSEMBLY OF COMPLEX C SUBUNIT B CCB4, chloroplastic)

MapMan bin: Photosynthesis > photophosphorylation > cytochrome b6/f complex > assembly > CCB cytochrome b6 maturation system (system IV) > assembly factor (CCB4)
Identifier: 1.1.2.9.1.4
Parent bin: Photosynthesis > photophosphorylation > cytochrome b6/f complex > assembly > CCB cytochrome b6 maturation system (system IV)
